Purine metabolism - Borreliella garinii CIP 103362
KEGG pathway bgc00230
Organism: Borreliella garinii CIP 103362 (Prokaryotes > Bacteria > Spirochaetota > Borreliella)
Derived from the reference map by orthology, which does not show that the pathway is active here.
Class: Metabolism > Nucleotide metabolism

## Guanine ribonucleotide biosynthesis, IMP => GDP,GTP (module M00050, partly present)
1) IMP => Xanthosine 5'-phosphate. IMP + NAD+ + H2O <=> Xanthosine 5'-phosphate + NADH + H+ (R01130, EC 1.1.1.205). Catalysed by IMP dehydrogenase: BLA33_05425.
2) Xanthosine 5'-phosphate => GMP. ATP + Xanthosine 5'-phosphate + Ammonia <=> AMP + Diphosphate + GMP (R01230, EC 6.3.5.2). Catalysed by GMP synthase (glutamine-hydrolysing): BLA33_05430. Alternatively: ATP + Xanthosine 5'-phosphate + L-Glutamine + H2O <=> AMP + Diphosphate + GMP + L-Glutamate (R01231, EC 6.3.5.2). Catalysed by GMP synthase (glutamine-hydrolysing): BLA33_05430.
3) GMP <=> GDP. Reaction R00332. No gene is listed for this step.
4) GDP <=> GTP. ATP + GDP <=> ADP + GTP (R00330, EC 2.7.4.6). Catalysed by nucleoside-diphosphate kinase: BLA33_01945.

## Adenine ribonucleotide biosynthesis, IMP => ADP,ATP (module M00049, partly present)
1) IMP => N6-(1,2-Dicarboxyethyl)-AMP. Reaction R01135. No gene is listed for this step.
2) N6-(1,2-Dicarboxyethyl)-AMP => AMP. Reaction R01083. No gene is listed for this step.
3) AMP <=> ADP. ATP + AMP <=> 2 ADP (R00127, EC 2.7.4.3). Catalysed by adenylate kinase: BLA33_02220.
4) ADP <=> ATP. ATP + NDP <=> ADP + Nucleoside triphosphate (R00331, EC 2.7.4.6). Catalysed by nucleoside-diphosphate kinase: BLA33_01945.

## Further reactions
  Adenosine => Inosine. Adenosine + H2O <=> Inosine + Ammonia (R01560, EC 3.5.4.4). Catalysed by purine-nucleoside/S-methyl-5'-thioadenosine phosphorylase / adenosine deaminase: BLA33_01925.
  Inosine <=> Hypoxanthine. Inosine + Orthophosphate <=> Hypoxanthine + alpha-D-Ribose 1-phosphate (R01863, EC 2.4.2.1). Catalysed by purine-nucleoside/S-methyl-5'-thioadenosine phosphorylase / adenosine deaminase: BLA33_01925.
  Guanosine <=> Guanine. Guanosine + Orthophosphate <=> Guanine + alpha-D-Ribose 1-phosphate (R02147, EC 2.4.2.1). Catalysed by purine-nucleoside/S-methyl-5'-thioadenosine phosphorylase / adenosine deaminase: BLA33_01925.
  D-Ribose 5-phosphate => 5-Phospho-alpha-D-ribose 1-diphosphate. ATP + D-Ribose 5-phosphate <=> AMP + 5-Phospho-alpha-D-ribose 1-diphosphate (R01049, EC 2.7.6.1). Catalysed by ribose-phosphate pyrophosphokinase: BLA33_01555.
  1-(5'-Phosphoribosyl)-5-amino-4-imidazolecarboxamide <=> 5-Amino-4-imidazolecarboxyamide. 1-(5'-Phosphoribosyl)-5-amino-4-imidazolecarboxamide + Diphosphate <=> 5-Amino-4-imidazolecarboxyamide + 5-Phospho-alpha-D-ribose 1-diphosphate (R04378, EC 2.4.2.7). Catalysed by adenine phosphoribosyltransferase: BLA33_00340.
  Deoxyadenosine => dAMP. ATP + Deoxyadenosine <=> ADP + dAMP (R02089, EC 2.7.1.76). Catalysed by deoxyadenosine/deoxycytidine kinase: BLA33_03100.
  dAMP <=> dADP. ATP + dAMP <=> ADP + dADP (R01547, EC 2.7.4.3). Catalysed by adenylate kinase: BLA33_02220.
  dADP <=> dATP. ATP + dADP <=> ADP + dATP (R01137, EC 2.7.4.6). Catalysed by nucleoside-diphosphate kinase: BLA33_01945.
  AMP <=> Adenine. AMP + Diphosphate <=> Adenine + 5-Phospho-alpha-D-ribose 1-diphosphate (R00190, EC 2.4.2.7). Catalysed by adenine phosphoribosyltransferase: BLA33_00340.
  Adenosine <=> Adenine. Adenosine + Orthophosphate <=> Adenine + alpha-D-Ribose 1-phosphate (R01561, EC 2.4.2.1). Catalysed by purine-nucleoside/S-methyl-5'-thioadenosine phosphorylase / adenosine deaminase: BLA33_01925.
  ATP => 3',5'-Cyclic AMP. ATP <=> 3',5'-Cyclic AMP + Diphosphate (R00089, EC 4.6.1.1). Catalysed by adenylate cyclase, class 2: BLA33_00615.
  dGDP <=> dGTP. ATP + dGDP <=> ADP + dGTP (R01857, EC 2.7.4.6). Catalysed by nucleoside-diphosphate kinase: BLA33_01945.
  dGTP => dGMP. dGTP + H2O <=> dGMP + Diphosphate (R01855, EC 3.6.1.-). Catalysed by XTP/dITP diphosphohydrolase: BLA33_03065.
  dZDP => dZTP. dZDP + ATP <=> dZTP + ADP (R12853, EC 2.7.4.6). Catalysed by nucleoside-diphosphate kinase: BLA33_01945.
  GTP => Guanosine 3'-diphosphate 5'-triphosphate. ATP + GTP <=> AMP + Guanosine 3'-diphosphate 5'-triphosphate (R00429, EC 2.7.6.5). Catalysed by GTP diphosphokinase / guanosine-3',5'-bis(diphosphate) 3'-diphosphatase: BLA33_03320.
  Guanosine 3',5'-bis(diphosphate) <=> GDP. Guanosine 3',5'-bis(diphosphate) + H2O <=> GDP + Diphosphate (R00336, EC 3.1.7.2). Catalysed by GTP diphosphokinase / guanosine-3',5'-bis(diphosphate) 3'-diphosphatase: BLA33_03320.
  GTP => 3',5'-Cyclic GMP. GTP <=> 3',5'-Cyclic GMP + Diphosphate (R00434, EC 4.6.1.1). Catalysed by adenylate cyclase, class 2: BLA33_00615.
  IDP <=> ITP. ATP + IDP <=> ADP + ITP (R00722, EC 2.7.4.6). Catalysed by nucleoside-diphosphate kinase: BLA33_01945.
  ITP => IMP. ITP + H2O <=> IMP + Diphosphate (R00720, EC 3.6.1.66). Catalysed by XTP/dITP diphosphohydrolase: BLA33_03065.
  alpha-D-Ribose 1-phosphate <=> D-Ribose 5-phosphate (R01057, EC 5.4.2.2). Catalysed by phosphoglucomutase: BLA33_04250.
  XTP => Xanthosine 5'-phosphate. XTP + H2O <=> Xanthosine 5'-phosphate + Diphosphate (R02720, EC 3.6.1.66). Catalysed by XTP/dITP diphosphohydrolase: BLA33_03065.
  dIDP <=> dITP. ATP + dIDP <=> ADP + dITP (R03530, EC 2.7.4.6). Catalysed by nucleoside-diphosphate kinase: BLA33_01945.
  dITP => 2'-Deoxyinosine 5'-phosphate. dITP + H2O <=> 2'-Deoxyinosine 5'-phosphate + Diphosphate (R03531, EC 3.6.1.66). Catalysed by XTP/dITP diphosphohydrolase: BLA33_03065.
  2',3'-Cyclic AMP => 3'-AMP. 2',3'-Cyclic AMP + H2O <=> 3'-AMP (R03537, EC 3.1.4.16). Catalysed by 2',3'-cyclic-nucleotide 2'-phosphodiesterase: BLA33_01740.
  2',3'-Cyclic GMP => Guanosine 3'-phosphate. 2',3'-Cyclic GMP + H2O <=> Guanosine 3'-phosphate (R05135, EC 3.1.4.16). Catalysed by 2',3'-cyclic-nucleotide 2'-phosphodiesterase: BLA33_01740.

## Modules complete in this genome
  PRPP biosynthesis, ribose-5P => PRPP (M00005)
